AMP biosynthesis via salvage pathway in Halosaccharopolyspora lacisalsi

Class: Purine metabolism. Proteins placed by automatic annotation (unreviewed entries).

Sub-pathway: AMP from ADP
Step 1 of 1: adenylate kinase (EC 2.7.4.3). Genes: adk (FHX42_004387, A0A839E145)
  AMP + ATP = 2 ADP [RHEA:12973]

Sub-pathway: AMP from adenine
Step 1 of 1: adenine phosphoribosyltransferase (EC 2.4.2.7). Genes: apt (FHX42_000823, A0A839DPR8)
  AMP + diphosphate = 5-phospho-alpha-D-ribose 1-diphosphate + adenine [RHEA:16609]
